Chorismate biosynthesis in Flavobacterium sediminis

Class: Metabolic intermediate biosynthesis. Proteins placed by automatic annotation (unreviewed entries).

Sub-pathway: chorismate from D-erythrose 4-phosphate and phosphoenolpyruvate
Step 3 of 7: 3-dehydroquinate dehydratase (EC 4.2.1.10). Genes: aroQ (DI487_02625, A0A2U8QRT3)
  3-dehydroquinate = 3-dehydroshikimate + H2O [RHEA:21096]
Step 5 of 7: shikimate kinase (EC 2.7.1.71). Genes: aroK (DI487_02290, A0A2U8QSI8)
  shikimate + ATP = 3-phosphoshikimate + ADP + H(+) [RHEA:13121]
Step 6 of 7: 3-phosphoshikimate 1-carboxyvinyltransferase (EC 2.5.1.19). Genes: aroA (DI487_04510, A0A2U8QSS7)
  3-phosphoshikimate + phosphoenolpyruvate = 5-O-(1-carboxyvinyl)-3-phosphoshikimate + phosphate [RHEA:21256]
Step 7 of 7: chorismate synthase (EC 4.2.3.5). Genes: aroC (DI487_14590, A0A2U8QZT4)
  5-O-(1-carboxyvinyl)-3-phosphoshikimate = chorismate + phosphate [RHEA:21020]
